Fatty acid beta-oxidation in Rohdeia mirabilis

Class: Lipid metabolism. Proteins placed by automatic annotation (unreviewed entries).

Member: long-chain-acyl-CoA dehydrogenase (EC 1.3.8.8); medium-chain acyl-CoA dehydrogenase (EC 1.3.8.7). Genes: fadE (Pla163_19430, A0A518D031)
  a long-chain 2,3-saturated fatty acyl-CoA + oxidized [electron-transfer flavoprotein] + H(+) = a long-chain (2E)-enoyl-CoA + reduced [electron-transfer flavoprotein] [RHEA:17721]
  a medium-chain 2,3-saturated fatty acyl-CoA + oxidized [electron-transfer flavoprotein] + H(+) = a medium-chain (2E)-enoyl-CoA + reduced [electron-transfer flavoprotein] [RHEA:14477]
Member: 3-hydroxyacyl-CoA dehydrogenase (EC 1.1.1.35). Genes: fadJ_1 (Pla163_19440, A0A518D025), fadJ_2 (Pla163_30410, A0A518D368)
  a (3S)-3-hydroxyacyl-CoA + NAD(+) = a 3-oxoacyl-CoA + NADH + H(+) [RHEA:22432]
